AMP biosynthesis via salvage pathway in Croceibacterium atlanticum

Class: Purine metabolism. Proteins placed by automatic annotation (unreviewed entries).

Sub-pathway: AMP from ADP
Step 1 of 1: adenylate kinase (EC 2.7.4.3). Genes: adk (WYH_00100, A0A0F7KPV7)
  AMP + ATP = 2 ADP [RHEA:12973]

Sub-pathway: AMP from adenine
Step 1 of 1: adenine phosphoribosyltransferase (EC 2.4.2.7). Genes: apt (WYH_02394, A0A0F7KXC0)
  AMP + diphosphate = 5-phospho-alpha-D-ribose 1-diphosphate + adenine [RHEA:16609]
